# Teichoic acid biosynthesis - Ruania halotolerans
KEGG pathway rhal00552
Organism: Ruania halotolerans (Prokaryotes > Bacteria > Actinomycetota > Ruania)
Genes are placed on KEGG's reference pathway by orthology. The organism may not use every step.
Class: Metabolism > Glycan biosynthesis and metabolism

## Reactions
- di-trans,poly-cis-Undecaprenyl diphosphate => di-trans,poly-cis-Undecaprenyl phosphate. di-trans,poly-cis-Undecaprenyl diphosphate + H2O <=> di-trans,poly-cis-Undecaprenyl phosphate + Orthophosphate (R05627, EC 3.6.1.27). Catalysed by undecaprenyl-diphosphatase: LQF10_08250.
- UDP-N-acetyl-D-glucosamine + di-trans,poly-cis-Undecaprenyl phosphate => N-Acetyl-alpha-D-glucosaminyl-diphospho-ditrans,octacis-undecaprenol. UDP-N-acetyl-D-glucosamine + di-trans,poly-cis-Undecaprenyl phosphate <=> N-Acetyl-alpha-D-glucosaminyl-diphospho-ditrans,octacis-undecaprenol + UMP (R12859, EC 2.7.8.33). Catalysed by UDP-GlcNAc:undecaprenyl-phosphate/decaprenyl-phosphate GlcNAc-1-phosphate transferase: LQF10_05980.
